Dusal.0157s00007 targets
Dunaliella salina, PlantRegMap

Method: promoter scan with the factor's binding motif, no further support

Genes with the motif in their promoter (395):
Dusal.0020s00001 Dusal.0076s00012 Dusal.0705s00002 Dusal.0499s00006 Dusal.0067s00026 Dusal.0643s00004 Dusal.0446s00011 Dusal.0665s00002 Dusal.0351s00002 Dusal.0191s00003 Dusal.0449s00004 Dusal.0276s00010 Dusal.0083s00026 Dusal.0196s00014 Dusal.0714s00007 Dusal.0239s00006 Dusal.0371s00010 Dusal.0780s00005 Dusal.0112s00018 Dusal.0504s00005 Dusal.0041s00001 Dusal.1626s00001 Dusal.0237s00002 Dusal.0223s00008 Dusal.0433s00001
Dusal.0349s00016 Dusal.2642s00002 Dusal.0014s00049 Dusal.0089s00014 Dusal.0440s00004 Dusal.0311s00011 Dusal.1119s00005 Dusal.0309s00014 Dusal.0963s00001 Dusal.0288s00012 Dusal.0145s00026 Dusal.0722s00005 Dusal.2924s00001 Dusal.0306s00016 Dusal.2216s00001 Dusal.0962s00004 Dusal.0913s00001 Dusal.0596s00003 Dusal.1024s00004 Dusal.0066s00039 Dusal.0862s00005 Dusal.0977s00003 Dusal.0025s00030 Dusal.1350s00003 Dusal.0130s00019
Dusal.0369s00006 Dusal.0114s00016 Dusal.0023s00042 Dusal.2696s00001 Dusal.0415s00004 Dusal.0023s00037 Dusal.0143s00024 Dusal.0559s00004 Dusal.0208s00010 Dusal.0643s00005 Dusal.0709s00001 Dusal.0250s00014 Dusal.0054s00017 Dusal.2717s00001 Dusal.3967s00001 Dusal.0531s00005 Dusal.0189s00011 Dusal.1158s00002 Dusal.0203s00011 Dusal.0165s00005 Dusal.0093s00022 Dusal.0530s00012 Dusal.0377s00002 Dusal.0173s00002 Dusal.0718s00001
Dusal.0157s00014 Dusal.0317s00001 Dusal.0021s00030 Dusal.2342s00001 Dusal.0972s00005 Dusal.0479s00001 Dusal.1774s00001 Dusal.0077s00026 Dusal.0941s00004 Dusal.0050s00026 Dusal.0295s00004 Dusal.0012s00009 Dusal.1513s00002 Dusal.0073s00011 Dusal.0956s00004 Dusal.5536s00001 Dusal.0094s00030 Dusal.0758s00006 Dusal.0753s00003 Dusal.0612s00005 Dusal.0605s00006 Dusal.0513s00011 Dusal.0786s00001 Dusal.0762s00004 Dusal.0490s00013
Dusal.0384s00001 Dusal.1037s00004 Dusal.0065s00039 Dusal.0042s00012 Dusal.0009s00037 Dusal.0115s00002 Dusal.0026s00028 Dusal.0215s00001 Dusal.0346s00013 Dusal.0017s00029 Dusal.0035s00023 Dusal.0222s00011 Dusal.2113s00001 Dusal.0094s00029 Dusal.0020s00004 Dusal.3687s00001 Dusal.0348s00008 Dusal.0548s00004 Dusal.0175s00012 Dusal.0002s00054 Dusal.0753s00010 Dusal.0279s00002 Dusal.1152s00003 Dusal.0335s00018 Dusal.0492s00009
Dusal.0467s00021 Dusal.1867s00001 Dusal.1095s00002 Dusal.0709s00006 Dusal.0893s00004 Dusal.0005s00033 Dusal.0368s00011 Dusal.0025s00010 Dusal.0420s00002 Dusal.0519s00001 Dusal.0734s00005 Dusal.0234s00009 Dusal.1921s00001 Dusal.0285s00002 Dusal.0216s00007 Dusal.0129s00019 Dusal.0101s00014 Dusal.0181s00010 Dusal.0324s00003 Dusal.0777s00006 Dusal.0715s00003 Dusal.1850s00001 Dusal.0036s00035 Dusal.0037s00025 Dusal.0007s00035
Dusal.0603s00004 Dusal.0015s00014 Dusal.0174s00007 Dusal.0042s00024 Dusal.2007s00001 Dusal.0007s00010 Dusal.2845s00001 Dusal.0786s00002 Dusal.0945s00003 Dusal.0568s00005 Dusal.0279s00008 Dusal.0433s00002 Dusal.0164s00009 Dusal.0513s00008 Dusal.0017s00032 Dusal.0513s00009 Dusal.0601s00003 Dusal.0187s00010 Dusal.0207s00014 Dusal.0204s00003 Dusal.0349s00011 Dusal.0242s00005 Dusal.1415s00002 Dusal.0137s00018 Dusal.0517s00011
Dusal.0700s00002 Dusal.0098s00023 Dusal.1234s00007 Dusal.0006s00053 Dusal.0060s00007 Dusal.0099s00004 Dusal.1241s00002 Dusal.0160s00009 Dusal.1031s00002 Dusal.0527s00007 Dusal.0576s00006 Dusal.0376s00002 Dusal.0714s00001 Dusal.3004s00001 Dusal.0238s00004 Dusal.0247s00011 Dusal.0391s00002 Dusal.0062s00028 Dusal.0076s00017 Dusal.4124s00001 Dusal.0142s00015 Dusal.0168s00021 Dusal.0055s00015 Dusal.0709s00003 Dusal.0056s00008
Dusal.0231s00010 Dusal.0051s00022 Dusal.0556s00011 Dusal.1077s00001 Dusal.0416s00011 Dusal.0001s00018 Dusal.0752s00002 Dusal.0209s00001 Dusal.2745s00001 Dusal.0064s00020 Dusal.0354s00005 Dusal.0269s00014 Dusal.0540s00009 Dusal.0312s00003 Dusal.0915s00001 Dusal.2991s00001 Dusal.0094s00011 Dusal.0023s00026 Dusal.0694s00004 Dusal.0454s00002 Dusal.0307s00001 Dusal.0021s00031 Dusal.1168s00003 Dusal.0021s00029 Dusal.1752s00001
Dusal.0270s00016 Dusal.0058s00003 Dusal.0457s00008 Dusal.0010s00032 Dusal.0398s00018 Dusal.0379s00003 Dusal.0025s00037 Dusal.0190s00019 Dusal.1022s00001 Dusal.0760s00003 Dusal.0030s00001 Dusal.0671s00010 Dusal.0002s00028 Dusal.0187s00029 Dusal.0347s00005 Dusal.0783s00001 Dusal.0625s00001 Dusal.1283s00001 Dusal.0138s00016 Dusal.0161s00023 Dusal.0070s00033 Dusal.0084s00016 Dusal.0527s00003 Dusal.0635s00010 Dusal.0798s00001
Dusal.0367s00007 Dusal.0146s00006 Dusal.0027s00027 Dusal.0242s00011 Dusal.0012s00019 Dusal.0266s00003 Dusal.0694s00002 Dusal.0554s00009 Dusal.0427s00014 Dusal.0189s00017 Dusal.0070s00001 Dusal.0072s00007 Dusal.0305s00003 Dusal.0267s00016 Dusal.0006s00015 Dusal.0478s00004 Dusal.0174s00021 Dusal.0023s00016 Dusal.0037s00035 Dusal.1029s00004 Dusal.0734s00003 Dusal.0086s00022 Dusal.0205s00009 Dusal.0031s00023 Dusal.0231s00009
Dusal.0270s00009 Dusal.0117s00012 Dusal.0027s00008 Dusal.2624s00001 Dusal.0386s00018 Dusal.0013s00017 Dusal.0083s00006 Dusal.0238s00001 Dusal.0001s00037 Dusal.0129s00025 Dusal.0009s00008 Dusal.0923s00001 Dusal.0023s00021 Dusal.0893s00001 Dusal.0137s00010 Dusal.0006s00030 Dusal.0937s00002 Dusal.0289s00015 Dusal.0427s00011 Dusal.0815s00004 Dusal.0002s00063 Dusal.1192s00002 Dusal.0373s00002 Dusal.0046s00034 Dusal.0912s00006
Dusal.3059s00001 Dusal.0427s00013 Dusal.0140s00014 Dusal.0418s00009 Dusal.1434s00001 Dusal.0312s00019 Dusal.0317s00014 Dusal.0010s00045 Dusal.0010s00001 Dusal.1577s00001 Dusal.0116s00025 Dusal.0366s00014 Dusal.1177s00001 Dusal.0117s00019 Dusal.0171s00017 Dusal.0550s00001 Dusal.0859s00002 Dusal.0738s00003 Dusal.0687s00011 Dusal.1369s00002 Dusal.0500s00007 Dusal.1093s00001 Dusal.0246s00017 Dusal.0445s00002 Dusal.0006s00006
Dusal.0829s00004 Dusal.0317s00003 Dusal.1126s00001 Dusal.0015s00004 Dusal.0001s00008 Dusal.1412s00001 Dusal.0253s00014 Dusal.1138s00004 Dusal.0120s00016 Dusal.3445s00001 Dusal.3323s00001 Dusal.0078s00011 Dusal.0119s00003 Dusal.0079s00002 Dusal.0517s00014 Dusal.0191s00010 Dusal.0213s00006 Dusal.0115s00020 Dusal.0321s00001 Dusal.0036s00001 Dusal.0606s00010 Dusal.0498s00010 Dusal.0277s00013 Dusal.0484s00004 Dusal.0208s00009
Dusal.0389s00009 Dusal.0047s00024 Dusal.2061s00001 Dusal.0714s00002 Dusal.0336s00011 Dusal.0006s00021 Dusal.0082s00021 Dusal.0467s00004 Dusal.0382s00011 Dusal.0274s00006 Dusal.0109s00028 Dusal.0451s00005 Dusal.0095s00008 Dusal.0561s00008 Dusal.0445s00003 Dusal.0205s00019 Dusal.0881s00007 Dusal.0179s00016 Dusal.1235s00002 Dusal.0211s00006 Dusal.0291s00009 Dusal.0136s00013 Dusal.0900s00003 Dusal.0223s00017 Dusal.0614s00005
Dusal.3152s00001 Dusal.0047s00023 Dusal.0786s00004 Dusal.0445s00011 Dusal.0261s00001 Dusal.0281s00012 Dusal.0216s00017 Dusal.0751s00007 Dusal.0433s00003 Dusal.0241s00006 Dusal.0073s00024 Dusal.0203s00023 Dusal.0108s00014 Dusal.0445s00010 Dusal.0094s00004 Dusal.0364s00007 Dusal.1863s00001 Dusal.0109s00018 Dusal.0411s00003 Dusal.0131s00002
